Pathway: Pentose phosphate pathway - Cupriavidus metallidurans
KEGG pathway rme00030
Organism: Cupriavidus metallidurans (Prokaryotes > Bacteria > Betaproteobacteria > Cupriavidus)
Projected from a reference pathway through KEGG orthologs, so not all of it need apply to this organism.
Class: Metabolism > Carbohydrate metabolism

The pentose phosphate pathway is a process of glucose turnover that produces NADPH as reducing equivalents and pentoses as essential parts of nucleotides. There are two different phases in the pathway. One is irreversible oxidative phase in which glucose-6P is converted to ribulose-5P by oxidative decarboxylation, and NADPH is generated. The other is reversible non-oxidative phase in which phosphorylated sugars are interconverted to generate xylulose-5P, ribulose-5P, and ribose-5P. Phosphoribosyl pyrophosphate (PRPP) formed from ribose-5P is an activated compound used in the biosynthesis of histidine and purine/pyrimidine nucleotides. This pathway map also shows the Entner-Doudoroff pathway where 6-P-gluconate is dehydrated and then cleaved into pyruvate and glyceraldehyde-3P.

[Pentose phosphate pathway, non-oxidative phase, fructose-6P => ribose-5P (module M00007, complete in this genome)]
Step 1: D-Fructose 6-phosphate + D-Glyceraldehyde 3-phosphate <=> D-Erythrose 4-phosphate + D-Xylulose 5-phosphate (R01067, EC 2.2.1.1). Catalysed by transketolase: cbbT1 (Rmet_1513), cbbT2 (Rmet_2980).
Step 2: D-Erythrose 4-phosphate + D-Fructose 6-phosphate <=> Sedoheptulose 7-phosphate + D-Glyceraldehyde 3-phosphate. Sedoheptulose 7-phosphate + D-Glyceraldehyde 3-phosphate <=> D-Erythrose 4-phosphate + D-Fructose 6-phosphate (R08575, EC 2.2.1.2). Catalysed by transaldolase: talB (Rmet_2089).
Step 3: Sedoheptulose 7-phosphate + D-Glyceraldehyde 3-phosphate <=> D-Ribose 5-phosphate + D-Xylulose 5-phosphate (R01641, EC 2.2.1.1). Catalysed by transketolase: cbbT1, cbbT2.
Step 4: D-Xylulose 5-phosphate <=> D-Ribulose 5-phosphate. D-Ribulose 5-phosphate <=> D-Xylulose 5-phosphate (R01529, EC 5.1.3.1). Catalysed by ribulose-phosphate 3-epimerase: cbbE1 (Rmet_1510), cbbE2 (Rmet_3176).
Step 5: D-Ribulose 5-phosphate <=> D-Ribose 5-phosphate. D-Ribose 5-phosphate <=> D-Ribulose 5-phosphate (R01056, EC 5.3.1.6). Catalysed by ribose 5-phosphate isomerase A: cbbI1 (Rmet_1521), cbbI2 (Rmet_2088).

[Entner-Doudoroff pathway, glucose-6P => glyceraldehyde-3P + pyruvate (module M00008, complete in this genome)]
Step 1: beta-D-Glucose 6-phosphate => D-Glucono-1,5-lactone 6-phosphate. beta-D-Glucose 6-phosphate + NADP+ <=> D-Glucono-1,5-lactone 6-phosphate + NADPH + H+ (R02736, EC 1.1.1.363, 1.1.1.49). Catalysed by glucose-6-phosphate 1-dehydrogenase: zwf (Rmet_5801).
Step 2: D-Glucono-1,5-lactone 6-phosphate => 6-Phospho-D-gluconate. D-Glucono-1,5-lactone 6-phosphate + H2O <=> 6-Phospho-D-gluconate (R02035, EC 3.1.1.31). Catalysed by 6-phosphogluconolactonase: Rmet_5800.
Step 3: 6-Phospho-D-gluconate => 2-Dehydro-3-deoxy-6-phospho-D-gluconate. 6-Phospho-D-gluconate <=> 2-Dehydro-3-deoxy-6-phospho-D-gluconate + H2O (R02036, EC 4.2.1.12). Catalysed by phosphogluconate dehydratase: edd (Rmet_1045), edd1 (Rmet_5802).
Step 4: 2-Dehydro-3-deoxy-6-phospho-D-gluconate <=> D-Glyceraldehyde 3-phosphate + Pyruvate (R05605, EC 4.1.2.14). Catalysed by 2-dehydro-3-deoxyphosphogluconate aldolase / (4S)-4-hydroxy-2-oxoglutarate aldolase: eda (Rmet_4768).

[Pentose phosphate pathway (Pentose phosphate cycle) (module M00004, partly present)]
Step 1: beta-D-Glucose 6-phosphate => D-Glucono-1,5-lactone 6-phosphate. Reaction R02736 (zwf), as in step 1 of module M00008. Alternatively: beta-D-Glucose 6-phosphate + NAD+ <=> D-Glucono-1,5-lactone 6-phosphate + NADH + H+ (R10907, EC 1.1.1.363). Catalysed by glucose-6-phosphate 1-dehydrogenase: zwf.
Step 2: D-Glucono-1,5-lactone 6-phosphate => 6-Phospho-D-gluconate. Reaction R02035 (Rmet_5800), as in step 2 of module M00008.
Step 3: 6-Phospho-D-gluconate => D-Ribulose 5-phosphate. Reaction R01528 or R10221. No gene is listed for this step.
Step 4: D-Ribulose 5-phosphate <=> D-Xylulose 5-phosphate. Reaction R01529 (cbbE1, cbbE2), as in step 4 of module M00007.
Step 5: From the product of step 3: D-Ribulose 5-phosphate <=> D-Ribose 5-phosphate. Reaction R01056 (cbbI1, cbbI2), as in step 5 of module M00007.
Step 6: D-Ribose 5-phosphate + D-Xylulose 5-phosphate <=> Sedoheptulose 7-phosphate + D-Glyceraldehyde 3-phosphate. Reaction R01641 (cbbT1, cbbT2), as in step 3 of module M00007.
Step 7: Sedoheptulose 7-phosphate + D-Glyceraldehyde 3-phosphate <=> D-Erythrose 4-phosphate + D-Fructose 6-phosphate. Reaction R08575 (talB), as in step 2 of module M00007.
Step 8: D-Erythrose 4-phosphate + D-Xylulose 5-phosphate <=> D-Fructose 6-phosphate + D-Glyceraldehyde 3-phosphate. Reaction R01067 (cbbT1, cbbT2), as in step 1 of module M00007.
Step 9: D-Fructose 6-phosphate <=> alpha-D-Glucose 6-phosphate. alpha-D-Glucose 6-phosphate <=> D-Fructose 6-phosphate (R13199, EC 5.3.1.9). Catalysed by glucose-6-phosphate isomerase: pgi (Rmet_1879).
Step 10: alpha-D-Glucose 6-phosphate <=> beta-D-Glucose 6-phosphate (R02739, EC 5.3.1.9). Catalysed by glucose-6-phosphate isomerase: pgi.

[Further reactions]
  D-Fructose 1,6-bisphosphate <=> D-Glyceraldehyde 3-phosphate. D-Fructose 1,6-bisphosphate <=> Glycerone phosphate + D-Glyceraldehyde 3-phosphate (R01068, EC 4.1.2.13). Catalysed by fructose-bisphosphate aldolase, class II: cbbA3 (Rmet_0503), cbbA1 (Rmet_1492), cbbA2 (Rmet_1518).
  D-Ribose 5-phosphate <=> 5-Phospho-alpha-D-ribose 1-diphosphate. ATP + D-Ribose 5-phosphate <=> AMP + 5-Phospho-alpha-D-ribose 1-diphosphate (R01049, EC 2.7.6.1). Catalysed by ribose-phosphate pyrophosphokinase: prs (Rmet_0289).
  2-Dehydro-3-deoxy-D-gluconate => 2-Dehydro-3-deoxy-6-phospho-D-gluconate. ATP + 2-Dehydro-3-deoxy-D-gluconate <=> ADP + 2-Dehydro-3-deoxy-6-phospho-D-gluconate (R01541, EC 2.7.1.45). Catalysed by 2-dehydro-3-deoxygluconokinase: kdgK (Rmet_4769).
  D-Fructose 1,6-bisphosphate => D-Fructose 6-phosphate. D-Fructose 1,6-bisphosphate + H2O <=> D-Fructose 6-phosphate + Orthophosphate (R00762, EC 3.1.3.11). Catalysed by fructose-1,6-bisphosphatase I / sedoheptulose-1,7-bisphosphatase: cbbF2 (Rmet_1511); fructose-1,6-bisphosphatase I: cbbF3 (Rmet_0875), cbbF1 (Rmet_1507).
  alpha-D-Glucose 6-phosphate <=> beta-D-Fructose 6-phosphate (R02740, EC 5.3.1.9). Catalysed by glucose-6-phosphate isomerase: pgi.
  D-Gluconic acid => 6-Phospho-D-gluconate. ATP + D-Gluconic acid <=> ADP + 6-Phospho-D-gluconate (R01737, EC 2.7.1.12). Catalysed by gluconokinase: gntK (Rmet_1046).
  D-Gluconic acid <=> 2-Keto-D-gluconic acid. D-Gluconic acid + NADP+ <=> 2-Keto-D-gluconic acid + NADPH + H+ (R01739, EC 1.1.1.215). Catalysed by glyoxylate/hydroxypyruvate/2-ketogluconate reductase: tiaE (Rmet_2446).
  D-Gluconic acid => 2-Keto-D-gluconic acid. D-Gluconic acid + FAD <=> 2-Keto-D-gluconic acid + FADH2 (R01741, EC 1.1.99.3). Catalysed by gluconate 2-dehydrogenase alpha chain: Rmet_2503; gluconate 2-dehydrogenase gamma chain: Rmet_2504; gluconate 2-dehydrogenase (acceptor) , cytochrome c subunit: Rmet_2502.
  D-Glycerate => 2-Phospho-D-glycerate. D-Glycerate + ATP <=> 2-Phospho-D-glycerate + ADP (R08572, EC 2.7.1.165). Catalysed by glycerate 2-kinase: ttuD (Rmet_0405), ttuD2 (Rmet_3451).
  alpha-D-Ribose 1-phosphate <=> D-Ribose 5-phosphate (R01057, EC 5.4.2.2). Catalysed by phosphomannomutase / phosphoglucomutase: cpsG (Rmet_2716).
  D-Ribose 1,5-bisphosphate => 5-Phospho-alpha-D-ribose 1-diphosphate. D-Ribose 1,5-bisphosphate + ATP <=> 5-Phospho-alpha-D-ribose 1-diphosphate + ADP (R06836, EC 2.7.4.23). Catalysed by ribose 1,5-bisphosphokinase: phnN (Rmet_0770).

[Compounds on the reference map, across all species]
Pyruvate; D-Glucose; D-Fructose 6-phosphate; D-Ribose 5-phosphate; D-Glyceraldehyde 3-phosphate; 5-Phospho-alpha-D-ribose 1-diphosphate; D-Ribose; 3-Phospho-D-glycerate; D-Glucono-1,5-lactone; D-Ribulose 5-phosphate; 2-Dehydro-3-deoxy-D-gluconate; beta-D-Glucose; D-Xylulose 5-phosphate; D-Gluconic acid; D-Glycerate; D-Erythrose 4-phosphate; 6-Phospho-D-gluconate; D-Fructose 1,6-bisphosphate; D-Glyceraldehyde; alpha-D-Ribose 1-phosphate; 2-Phospho-D-glycerate; alpha-D-Glucose 6-phosphate; 2-Deoxy-D-ribose 1-phosphate; 2-Deoxy-D-ribose 5-phosphate; D-Ribose 1,5-bisphosphate; beta-D-Glucose 6-phosphate; D-Ribulose 1,5-bisphosphate; 6-Phospho-2-dehydro-D-gluconate; D-Glucono-1,5-lactone 6-phosphate; Deoxyribose; Sedoheptulose; 2-Amino-2-deoxy-D-gluconate; 2-Dehydro-3-deoxy-6-phospho-D-gluconate; Sedoheptulose 7-phosphate; D-arabino-Hex-3-ulose 6-phosphate; 2-Keto-D-gluconic acid; D-Glucosaminate-6-phosphate

[Modules complete in this genome]
  PRPP biosynthesis, ribose-5P => PRPP (M00005)
  Pentose phosphate pathway, non-oxidative phase, fructose-6P => ribose-5P (M00007)
  Entner-Doudoroff pathway, glucose-6P => glyceraldehyde-3P + pyruvate (M00008)

[Related pathways]
  Glycolysis / Gluconeogenesis; Pentose and glucuronate interconversions; Galactose metabolism; Purine metabolism; Pyrimidine metabolism; Histidine metabolism; Glyoxylate and dicarboxylate metabolism; Vitamin B6 metabolism
